Organism: Escherichia coli S88. Proteins placed by automatic annotation (unreviewed entries).

Sub-pathway: coproporphyrinogen-III from 5-aminolevulinate
Step 1 of 4: porphobilinogen synthase (EC 4.2.1.24). Genes: hemB (ECS88_0366, B7MD31)
  2 5-aminolevulinate = porphobilinogen + 2 H2O + H(+) [RHEA:24064]
Step 3 of 4: uroporphyrinogen-III synthase (EC 4.2.1.75). Genes: hemD (ECS88_4226, B7MH65)
  hydroxymethylbilane = uroporphyrinogen III + H2O [RHEA:18965]

Sub-pathway: protoporphyrinogen-IX from coproporphyrinogen-III (AdoMet route)
Step 1 of 1: coproporphyrinogen dehydrogenase (EC 1.3.98.3). Genes: hemN (ECS88_4316, B7MHE6)
  coproporphyrinogen III + 2 S-adenosyl-L-methionine = protoporphyrinogen IX + 2 5'-deoxyadenosine + 2 L-methionine + 2 CO2 [RHEA:15425]

Sub-pathway: protoporphyrin-IX from protoporphyrinogen-IX
Step 1 of 1: protoporphyrinogen IX dehydrogenase (quinone) (EC 1.3.5.3). Genes: hemG (ECS88_4298, B7MHD5)
  protoporphyrinogen IX + 3 a ubiquinone = protoporphyrin IX + 3 a ubiquinol [RHEA:63936]
  protoporphyrinogen IX + 3 a menaquinone = protoporphyrin IX + 3 a menaquinol [RHEA:27409]
  protoporphyrinogen IX + 3 a quinone = protoporphyrin IX + 3 a quinol [RHEA:65032]

Pathway: protoporphyrin-IX biosynthesis (porphyrin-containing compound metabolism) in Escherichia coli S88.
